# Aminoacyl-tRNA biosynthesis - Mannheimia sp. USDA-ARS-USMARC-1261
KEGG pathway mvr00970
Organism: Mannheimia sp. USDA-ARS-USMARC-1261 (Prokaryotes > Bacteria > other Gammaproteobacteria > Mannheimia)
The steps and any description are KEGG's general ones. This genome's genes are matched to them by orthology.
Class: Genetic Information Processing > Translation

Reactions:
L-Tyrosine => L-Tyrosyl-tRNA(Tyr). ATP + L-Tyrosine + tRNA(Tyr) <=> AMP + Diphosphate + L-Tyrosyl-tRNA(Tyr) (R02918, EC 6.1.1.1). Catalysed by tyrosyl-tRNA synthetase: X781_19100.
L-Alanine => L-Alanyl-tRNA. ATP + L-Alanine + tRNA(Ala) <=> AMP + Diphosphate + L-Alanyl-tRNA (R03038, EC 6.1.1.7). Catalysed by alanyl-tRNA synthetase: X781_11350.
L-Arginine => L-Arginyl-tRNA(Arg). ATP + L-Arginine + tRNA(Arg) <=> AMP + Diphosphate + L-Arginyl-tRNA(Arg) (R03646, EC 6.1.1.19). Catalysed by arginyl-tRNA synthetase: X781_19140.
L-Asparagine => L-Asparaginyl-tRNA(Asn). ATP + L-Asparagine + tRNA(Asn) <=> AMP + Diphosphate + L-Asparaginyl-tRNA(Asn) (R03648, EC 6.1.1.22). Catalysed by asparaginyl-tRNA synthetase: X781_12620.
L-Cysteine => L-Cysteinyl-tRNA(Cys). ATP + L-Cysteine + tRNA(Cys) <=> AMP + Diphosphate + L-Cysteinyl-tRNA(Cys) (R03650, EC 6.1.1.16). Catalysed by cysteinyl-tRNA synthetase: X781_6730.
L-Glutamine => Glutaminyl-tRNA. ATP + L-Glutamine + tRNA(Gln) <=> AMP + Diphosphate + Glutaminyl-tRNA (R03652, EC 6.1.1.18). Catalysed by glutaminyl-tRNA synthetase: X781_12570.
Glycine => Glycyl-tRNA(Gly). ATP + Glycine + tRNA(Gly) <=> AMP + Diphosphate + Glycyl-tRNA(Gly) (R03654, EC 6.1.1.14). Catalysed by glycyl-tRNA synthetase alpha chain: X781_22040; glycyl-tRNA synthetase beta chain: X781_22000.
L-Histidine => L-Histidyl-tRNA(His). ATP + L-Histidine + tRNA(His) <=> AMP + Diphosphate + L-Histidyl-tRNA(His) (R03655, EC 6.1.1.21). Catalysed by histidyl-tRNA synthetase: X781_18520.
L-Isoleucine => L-Isoleucyl-tRNA(Ile). ATP + L-Isoleucine + tRNA(Ile) <=> AMP + Diphosphate + L-Isoleucyl-tRNA(Ile) (R03656, EC 6.1.1.5). Catalysed by isoleucyl-tRNA synthetase: X781_19720.
L-Leucine => L-Leucyl-tRNA. ATP + L-Leucine + tRNA(Leu) <=> AMP + Diphosphate + L-Leucyl-tRNA (R03657, EC 6.1.1.4). Catalysed by leucyl-tRNA synthetase: X781_14430.
L-Lysine => L-Lysyl-tRNA. ATP + L-Lysine + tRNA(Lys) <=> AMP + Diphosphate + L-Lysyl-tRNA (R03658, EC 6.1.1.6). Catalysed by lysyl-tRNA synthetase, class II: X781_10570.
L-Methionine => L-Methionyl-tRNA. ATP + L-Methionine + tRNA(Met) <=> AMP + Diphosphate + L-Methionyl-tRNA (R03659, EC 6.1.1.10). Catalysed by methionyl-tRNA synthetase: X781_8660.
L-Methionyl-tRNA + 10-Formyltetrahydrofolate <=> Tetrahydrofolate + N-Formylmethionyl-tRNA (R03940, EC 2.1.2.9). Catalysed by methionyl-tRNA formyltransferase: X781_22950.
L-Phenylalanine => L-Phenylalanyl-tRNA(Phe). ATP + L-Phenylalanine + tRNA(Phe) <=> AMP + Diphosphate + L-Phenylalanyl-tRNA(Phe) (R03660, EC 6.1.1.20). Catalysed by phenylalanyl-tRNA synthetase alpha chain: X781_12930; phenylalanyl-tRNA synthetase beta chain: X781_12920.
L-Proline => L-Prolyl-tRNA(Pro). ATP + L-Proline + tRNA(Pro) <=> AMP + Diphosphate + L-Prolyl-tRNA(Pro) (R03661, EC 6.1.1.15). Catalysed by prolyl-tRNA synthetase: X781_140.
L-Serine => L-Seryl-tRNA(Ser). ATP + L-Serine + tRNA(Ser) <=> AMP + Diphosphate + L-Seryl-tRNA(Ser) (R03662, EC 6.1.1.11). Catalysed by seryl-tRNA synthetase: X781_14390.
L-Threonine => L-Threonyl-tRNA(Thr). ATP + L-Threonine + tRNA(Thr) <=> AMP + Diphosphate + L-Threonyl-tRNA(Thr) (R03663, EC 6.1.1.3). Catalysed by threonyl-tRNA synthetase: X781_17500.
L-Tryptophan => L-Tryptophanyl-tRNA(Trp). ATP + L-Tryptophan + tRNA(Trp) <=> AMP + Diphosphate + L-Tryptophanyl-tRNA(Trp) (R03664, EC 6.1.1.2). Catalysed by tryptophanyl-tRNA synthetase: X781_2330.
L-Valine => L-Valyl-tRNA(Val). ATP + L-Valine + tRNA(Val) <=> AMP + Diphosphate + L-Valyl-tRNA(Val) (R03665, EC 6.1.1.9). Catalysed by valyl-tRNA synthetase: X781_3910.
L-Aspartate => L-Aspartyl-tRNA(Asp). tRNA(Asp) + L-Aspartate + ATP <=> L-Aspartyl-tRNA(Asp) + Diphosphate + AMP (R05577, EC 6.1.1.12). Catalysed by aspartyl-tRNA synthetase: X781_5550.
L-Glutamate => L-Glutamyl-tRNA(Glu). tRNA(Glu) + L-Glutamate + ATP <=> L-Glutamyl-tRNA(Glu) + Diphosphate + AMP (R05578, EC 6.1.1.17). Catalysed by glutamyl-tRNA synthetase: X781_4260.
L-Serine => L-Seryl-tRNA(Sec). ATP + L-Serine + tRNA(Sec) <=> AMP + Diphosphate + L-Seryl-tRNA(Sec) (R08218, EC 6.1.1.11). Catalysed by seryl-tRNA synthetase: X781_14390.
L-Seryl-tRNA(Sec) => L-Selenocysteinyl-tRNA(Sec). L-Seryl-tRNA(Sec) + Selenophosphoric acid <=> L-Selenocysteinyl-tRNA(Sec) + Orthophosphate (R08219, EC 2.9.1.1). Catalysed by L-seryl-tRNA(Ser) seleniumtransferase: X781_200.

Other genes on the map:
X781_t260: tRNA-Ala [K14218]
X781_t350: tRNA-Ala [K14218]
X781_t50: tRNA-Ala [K14218]
X781_t540: tRNA-Ala [K14218]
X781_t10: tRNA-Arg [K14219]
X781_t500: tRNA-Arg [K14219]
X781_t520: tRNA-Arg [K14219]
X781_t530: tRNA-Arg [K14219]
X781_t420: tRNA-Asn [K14220]
X781_t590: tRNA-Asn [K14220]
X781_t610: tRNA-Asn [K14220]
X781_t200: tRNA-Asp [K14221]
X781_t240: tRNA-Asp [K14221]
X781_t270: tRNA-Asp [K14221]
X781_t440: tRNA-Cys [K14222]
X781_t390: tRNA-Gln [K14223]
X781_t400: tRNA-Gln [K14223]
X781_t170: tRNA-Glu [K14224]
X781_t230: tRNA-Glu [K14224]
X781_t360: tRNA-Glu [K14224]
X781_t110: tRNA-Gly [K14225]
X781_t130: tRNA-Gly [K14225]
X781_t160: tRNA-Gly [K14225]
X781_t310: tRNA-Gly [K14225]
X781_t430: tRNA-Gly [K14225]
X781_t20: tRNA-His [K14226]
X781_t250: tRNA-Ile [K14227]
X781_t340: tRNA-Ile [K14227]
X781_t40: tRNA-Ile [K14227]
X781_t120: tRNA-Leu [K14228]
X781_t140: tRNA-Leu [K14228]
X781_t150: tRNA-Leu [K14228]
X781_t190: tRNA-Leu [K14228]
X781_t380: tRNA-Leu [K14228]
X781_t480: tRNA-Leu [K14228]
X781_t550: tRNA-Lys [K14229]
X781_t560: tRNA-Lys [K14229]
X781_t570: tRNA-Lys [K14229]
X781_t180: tRNA-Met [K14230]
X781_t370: tRNA-Met [K14230]
X781_t450: tRNA-Met [K14230]
X781_t460: tRNA-Met [K14230]
X781_t580: tRNA-Phe [K14231]
X781_t600: tRNA-Phe [K14231]
X781_t30: tRNA-Pro [K14232]
X781_t490: tRNA-Pro [K14232]
X781_t210: tRNA-Ser [K14233]
X781_t220: tRNA-Ser [K14233]
X781_t410: tRNA-Ser [K14233]
X781_t510: tRNA-Ser [K14233]
X781_t290: tRNA-Thr [K14234]
X781_t320: tRNA-Thr [K14234]
X781_t330: tRNA-Thr [K14234]
X781_t280: tRNA-Trp [K14235]
X781_t300: tRNA-Tyr [K14236]
X781_t100: tRNA-Val [K14237]
X781_t470: tRNA-Val [K14237]
X781_t60: tRNA-Val [K14237]
X781_t70: tRNA-Val [K14237]
X781_t80: tRNA-Val [K14237]
X781_t90: tRNA-Val [K14237]
